Protein biosynthesis > organelle machinery > mitochondrial ribosome > small ribosomal subunit proteome > component mtRPS13 or psRPS13
Solanum tuberosum, MapMan bin assignment (PLAZA 5.0)

Identifier: 17.7.1.2.11
Parent bin: Protein biosynthesis > organelle machinery > mitochondrial ribosome > small ribosomal subunit proteome

Genes assigned to this bin (1):
- LOC102582667 (30S ribosomal protein S13, chloroplastic)
